Organism: Georgenia thermotolerans. Proteins placed by automatic annotation (unreviewed entries).

Other members. Genes: GB883_15555 (A0A7J5ULC4)

Pathway: phytoene biosynthesis (carotenoid biosynthesis) in Georgenia thermotolerans.
